Phenylacetate degradation in Mycolicibacterium hippocampi

Class: Aromatic compound metabolism. Proteins placed by automatic annotation (unreviewed entries).

Member: phenylacetate--CoA ligase (EC 6.2.1.30). Genes: MHIP_25800 (A0A7I9ZMX1)
  2-phenylacetate + ATP + CoA = phenylacetyl-CoA + AMP + diphosphate [RHEA:20956]
